A/V-type ATP synthase in Enterocloster bolteae ATCC BAA-613

Genome GCF_002234575.2 (Clostridia); 7 of 8 orthologous groups present.

- NtpA, Archaeal/vacuolar-type H+-ATPase catalytic subunit A/Vma1 (COG1155; EC 7.1.2.2): CGC65_RS01405 (WP_002566405.1, 588 aa), CGC65_RS03255 (WP_002568365.1, 591 aa)
  ATP + H2O + 4 H(+)(in) = ADP + phosphate + 5 H(+)(out)
- NtpB, Archaeal/vacuolar-type H+-ATPase subunit B/Vma2 (COG1156; EC 7.1.2.2): CGC65_RS01410 (WP_002566404.1, 463 aa), CGC65_RS03260 (WP_002568364.1, 457 aa)
  ATP + H2O + 4 H(+)(in) = ADP + phosphate + 5 H(+)(out)
- NtpI, Archaeal/vacuolar-type H+-ATPase subunit I/STV1 (COG1269; EC 7.1.2.2): CGC65_RS01385 (WP_002566409.1, 646 aa), CGC65_RS03230 (WP_227179291.1, 668 aa)
  ATP + H2O + 4 H(+)(in) = ADP + phosphate + 5 H(+)(out)
- NtpE, Archaeal/vacuolar-type H+-ATPase subunit E/Vma4 (COG1390; EC 7.1.2.2): CGC65_RS01400 (WP_002566406.1, 197 aa), CGC65_RS03240 (WP_007037626.1, 197 aa)
  ATP + H2O + 4 H(+)(in) = ADP + phosphate + 5 H(+)(out)
- NtpD, Archaeal/vacuolar-type H+-ATPase subunit D/Vma8 (COG1394; EC 7.1.2.2): CGC65_RS01415 (WP_002566403.1, 206 aa), CGC65_RS03265 (WP_002568363.1, 227 aa)
  ATP + H2O + 4 H(+)(in) = ADP + phosphate + 5 H(+)(out)
- NtpF, Archaeal/vacuolar-type H+-ATPase subunit F/Vma7 (COG1436; EC 7.1.2.2): CGC65_RS01395 (WP_002566407.1, 102 aa), CGC65_RS03250 (WP_002568366.1, 106 aa)
  ATP + H2O + 4 H(+)(in) = ADP + phosphate + 5 H(+)(out)
- NtpC, Archaeal/vacuolar-type H+-ATPase subunit C/Vma6 (COG1527; EC 7.1.2.2): CGC65_RS01380 (WP_002566410.1, 339 aa), CGC65_RS03245 (WP_002568367.1, 322 aa)
  ATP + H2O + 4 H(+)(in) = ADP + phosphate + 5 H(+)(out)
Not found in this genome: NtpH (COG2811)
